Organism: Mus musculus
Source: Rat Genome Database disease ontology annotations
Evidence codes: ISO sequence orthology

Genes annotated directly (7):
- Camk2a (calcium/calmodulin-dependent protein kinase II alpha): ISO from ClinVar
- Col11a2 (collagen, type XI, alpha 2): ISO from ClinVar PMID:25741868
- Fam20c (FAM20C, golgi associated secretory pathway kinase): ISO from ClinVar PMID:25741868
- Kcnk9 (potassium channel, subfamily K, member 9): ISO from ClinVar
- Magel2 (MAGE family member L2): ISO from ClinVar PMID:25473036
- Ryr1 (ryanodine receptor 1, skeletal muscle): ISO from ClinVar PMID:23919265
- Sox5 (SRY (sex determining region Y)-box 5): ISO from ClinVar PMID:25741868

Disease: Glossoptosis
Posterior displacement of the TONGUE toward the PHARYNX. It is often a feature in syndromes such as in PIERRE ROBIN SYNDROME and DOWN SYNDROME and associated with AIRWAY OBSTRUCTION during sleep (OBSTRUCTIVE SLEEP APNEAS).
Identifier: DOID:9002997
Synonyms: Glossoptoses
Parent terms: is a tongue disease
